Galactose metabolism in Merismopedia glauca CCAP 1448/3

Class: Carbohydrate metabolism. Proteins placed by automatic annotation (unreviewed entries).

Member: UDP-glucose 4-epimerase (EC 5.1.3.2). Genes: galE (C7B64_05365, A0A2T1C7D3)
  UDP-alpha-D-glucose = UDP-alpha-D-galactose [RHEA:22168]
